Pathway: alpha-Linolenic acid metabolism - Papaver somniferum (opium poppy)
KEGG pathway psom00592
Organism: Papaver somniferum (opium poppy) (Eukaryotes > Plants > Eudicots > Poppy family)
Derived from the reference map by orthology, which does not show that the pathway is active here.
Class: Metabolism > Lipid metabolism

Jasmonic acid biosynthesis (module M00113, complete in this genome)
1) (9Z,12Z,15Z)-Octadecatrienoic acid => 13(S)-HPOT. (9Z,12Z,15Z)-Octadecatrienoic acid + Oxygen <=> 13(S)-HPOT (R07869, EC 1.13.11.12). Catalysed by lipoxygenase: 113276569, 113281479, 113307862, 113316483, 113326638, 113339920.
2) 13(S)-HPOT => (9Z,15Z)-(13S)-12,13-Epoxyoctadeca-9,11,15-trienoic acid. 13(S)-HPOT <=> (9Z,15Z)-(13S)-12,13-Epoxyoctadeca-9,11,15-trienoic acid + H2O (R07863, EC 4.2.1.92). Catalysed by hydroperoxide dehydratase: 113294593, 113294602, 113330566, 113351371, 113351999, 113353517, 113354071, 113357122, 113357158.
3) (9Z,15Z)-(13S)-12,13-Epoxyoctadeca-9,11,15-trienoic acid <=> (9S,13S,15Z)-12-Oxophyto-10,15-dienoate (R03402, EC 5.3.99.6). Catalysed by allene oxide cyclase: 113275629, 113282007.
4) (9S,13S,15Z)-12-Oxophyto-10,15-dienoate => (9S,13S,15Z)-12-Oxo-10,11-dihydrophyto-15-enoate. (9S,13S,15Z)-12-Oxo-10,11-dihydrophyto-15-enoate + NADP+ <=> (9S,13S,15Z)-12-Oxophyto-10,15-dienoate + NADPH + H+ (R03401, EC 1.3.1.42). Catalysed by 12-oxophytodienoic acid reductase: 113301121, 113305414, 113306540, 113306549, 113306550, 113311240, 113326789, 113326923, 113326925, 113340037, 113340221, 113349272, 113349273, 113354013, 113354014, 113356014, 113356020, 113361201.
5) (9S,13S,15Z)-12-Oxo-10,11-dihydrophyto-15-enoate => OPC8-CoA. ATP + (9S,13S,15Z)-12-Oxo-10,11-dihydrophyto-15-enoate + CoA <=> AMP + Diphosphate + OPC8-CoA (R07887, EC 6.2.1.-). Catalysed by OPC-8:0 CoA ligase 1: 113346773, 113356775, 113356974.
6) OPC8-CoA => trans-2-Enoyl-OPC8-CoA. OPC8-CoA + FAD <=> trans-2-Enoyl-OPC8-CoA + FADH2 (R07888, EC 1.3.3.6). Catalysed by acyl-CoA oxidase: 113287524, 113297194, 113302480, 113307828, 113313236, 113322788, 113331944, 113347505.
7) trans-2-Enoyl-OPC8-CoA => 3-Oxo-OPC8-CoA. 3-Hydroxy-OPC8-CoA <=> trans-2-Enoyl-OPC8-CoA + H2O (R07889, EC 4.2.1.17). Catalysed by enoyl-CoA hydratase/3-hydroxyacyl-CoA dehydrogenase: 113300558, 113303947, 113303948, 113317859, 113337926, 113338071, 113348892. Alternatively: 3-Hydroxy-OPC8-CoA + NAD+ <=> 3-Oxo-OPC8-CoA + NADH + H+ (R07890, EC 1.1.1.211, 1.1.1.35). Catalysed by enoyl-CoA hydratase/3-hydroxyacyl-CoA dehydrogenase: 113300558, 113303947, 113303948, 113317859, 113337926, 113338071, 113348892.
8) 3-Oxo-OPC8-CoA => OPC6-CoA. OPC6-CoA + Acetyl-CoA <=> CoA + 3-Oxo-OPC8-CoA (R07891, EC 2.3.1.16). Catalysed by acetyl-CoA acyltransferase 1: 113318051, 113331449.
9) OPC6-CoA => trans-2-Enoyl-OPC6-CoA. OPC6-CoA + FAD <=> trans-2-Enoyl-OPC6-CoA + FADH2 (R07892, EC 1.3.3.6). Catalysed by acyl-CoA oxidase: 113287524, 113297194, 113302480, 113307828, 113313236, 113322788, 113331944, 113347505.
10) trans-2-Enoyl-OPC6-CoA => 3-Oxo-OPC6-CoA. 3-Hydroxy-OPC6-CoA <=> trans-2-Enoyl-OPC6-CoA + H2O (R07893, EC 4.2.1.17). Catalysed by enoyl-CoA hydratase/3-hydroxyacyl-CoA dehydrogenase: 113300558, 113303947, 113303948, 113317859, 113337926, 113338071, 113348892. Alternatively: 3-Hydroxy-OPC6-CoA + NAD+ <=> 3-Oxo-OPC6-CoA + NADH + H+ (R07894, EC 1.1.1.211, 1.1.1.35). Catalysed by enoyl-CoA hydratase/3-hydroxyacyl-CoA dehydrogenase: 113300558, 113303947, 113303948, 113317859, 113337926, 113338071, 113348892.
11) 3-Oxo-OPC6-CoA => OPC4-CoA. OPC4-CoA + Acetyl-CoA <=> CoA + 3-Oxo-OPC6-CoA (R07895, EC 2.3.1.16). Catalysed by acetyl-CoA acyltransferase 1: 113318051, 113331449.
12) OPC4-CoA => trans-2-Enoyl-OPC4-CoA. OPC4-CoA + FAD <=> trans-2-Enoyl-OPC4-CoA + FADH2 (R07896, EC 1.3.3.6). Catalysed by acyl-CoA oxidase: 113287524, 113297194, 113302480, 113307828, 113313236, 113322788, 113331944, 113347505.
13) trans-2-Enoyl-OPC4-CoA => 3-Oxo-OPC4-CoA. 3-Hydroxy-OPC4-CoA <=> trans-2-Enoyl-OPC4-CoA + H2O (R07897, EC 4.2.1.17). Catalysed by enoyl-CoA hydratase/3-hydroxyacyl-CoA dehydrogenase: 113300558, 113303947, 113303948, 113317859, 113337926, 113338071, 113348892. Alternatively: 3-Hydroxy-OPC4-CoA + NAD+ <=> 3-Oxo-OPC4-CoA + NADH + H+ (R07898, EC 1.1.1.211, 1.1.1.35). Catalysed by enoyl-CoA hydratase/3-hydroxyacyl-CoA dehydrogenase: 113300558, 113303947, 113303948, 113317859, 113337926, 113338071, 113348892.
14) 3-Oxo-OPC4-CoA => (+)-7-Isojasmonic acid CoA. (+)-7-Isojasmonic acid CoA + Acetyl-CoA <=> CoA + 3-Oxo-OPC4-CoA (R07899, EC 2.3.1.16). Catalysed by acetyl-CoA acyltransferase 1: 113318051, 113331449.
15) (+)-7-Isojasmonic acid CoA => (+)-7-Isojasmonic acid. Reaction R07902. No gene is listed for this step.

Further reactions
* (9Z,12Z,15Z)-Octadecatrienoic acid => 9(S)-HPOT. (9Z,12Z,15Z)-Octadecatrienoic acid + Oxygen <=> 9(S)-HPOT (R07864, EC 1.13.11.12). Catalysed by lipoxygenase: 113276569, 113281479, 113307862, 113316483, 113326638, 113339920.
* 9(S)-HPOT => 9,10-EOT. 9(S)-HPOT <=> 9,10-EOT + H2O (R07865, EC 4.2.1.92). Catalysed by hydroperoxide dehydratase: 113294593, 113294602, 113330566, 113351371, 113351999, 113353517, 113354071, 113357122, 113357158.
* 9(S)-HPOT => 3,6-Nonadienal + 9-Oxononanoic acid. 9(S)-HPOT <=> 9-Oxononanoic acid + 3,6-Nonadienal (R07868). Catalysed by hydroperoxide lyase: 113288033, 113303391.
* (9Z,12Z,15Z)-Octadecatrienoic acid => 2(R)-HPOT. (9Z,12Z,15Z)-Octadecatrienoic acid + Oxygen <=> 2(R)-HPOT (R12775, EC 1.13.11.92). Catalysed by fatty acid alpha-dioxygenase: 113275454, 113277622, 113319234.
* 13(S)-HPOT => 3-Hexenal + 12-Oxo-9(Z)-dodecenoic acid. 13(S)-HPOT <=> 12-Oxo-9(Z)-dodecenoic acid + 3-Hexenal (R07870). Catalysed by hydroperoxide lyase: 113288033, 113303391.
* 3-Hexenal => 3-Hexenol. 3-Hexenal + NADH + H+ <=> 3-Hexenol + NAD+ (R10783, EC 1.1.1.1). Catalysed by alcohol dehydrogenase class-P: 113284578, 113284587, 113288398, 113288400, 113299633, 113303476, 113335157.
* 9-Hydroxy-12-oxo-10(E),15(Z)-octadecadienoic acid => 9-Hydroxy-12-oxo-15(Z)-octadecenoic acid. 9-Hydroxy-12-oxo-10(E),15(Z)-octadecadienoic acid + NADPH + H+ <=> 9-Hydroxy-12-oxo-15(Z)-octadecenoic acid + NADP+ (R12141, EC 1.3.1.-). Catalysed by chloroplastic oxoene reductase: 113276962, 113282892, 113282894, 113282895, 113296666, 113296667, 113343196, 113344445.
* Phosphatidylcholine => (9Z,12Z,15Z)-Octadecatrienoic acid. Phosphatidylcholine + H2O <=> 1-Acyl-sn-glycero-3-phosphocholine + (9Z,12Z,15Z)-Octadecatrienoic acid (R07859, EC 3.1.1.4). Catalysed by secretory phospholipase A2: 113327512, 113335314; TAG lipase / steryl ester hydrolase / phospholipase A2 / LPA acyltransferase: 113282928, 113296699.
* Phosphatidylcholine => (9Z,12Z,15Z)-Octadecatrienoic acid. Phosphatidylcholine + H2O <=> 2-Acyl-sn-glycero-3-phosphocholine + (9Z,12Z,15Z)-Octadecatrienoic acid (R07860, EC 3.1.1.32). Catalysed by phospholipase A1: 113302528; phospholipase A1: 113280377, 113284031, 113290012, 113315970, 113336907.

Compounds on the reference map, across all species
Phosphatidylcholine; (9S,13S,15Z)-12-Oxophyto-10,15-dienoate; (9Z,15Z)-(13S)-12,13-Epoxyoctadeca-9,11,15-trienoic acid; (9S,13S,15Z)-12-Oxo-10,11-dihydrophyto-15-enoate; 13(S)-HPOT; (9Z,12Z,15Z)-Octadecatrienoic acid; (-)-Jasmonic acid; 3-Hexenol; Methyl jasmonate; Stearidonic acid; Traumatic acid; Traumatin; 3-Hexenal; 12-Oxo-9(Z)-dodecenoic acid; 13(S)-HOT; (+)-7-Isojasmonic acid; (+)-7-Isomethyljasmonate; Etherolenic acid; Colnelenic acid; 9(S)-HPOT; 9-Oxononanoic acid; 3,6-Nonadienal; 9,10-EOT; 10-OPDA; 9(S)-HOT; OPC8-CoA; trans-2-Enoyl-OPC8-CoA; 3-Oxo-OPC8-CoA; OPC6-CoA; trans-2-Enoyl-OPC6-CoA; 3-Oxo-OPC6-CoA; OPC4-CoA; trans-2-Enoyl-OPC4-CoA; 3-Oxo-OPC4-CoA; (+)-7-Isojasmonic acid CoA; 2(R)-HPOT; 2(R)-HOT; Heptadecatrienal; Norlinolenic acid; Volicitin; 17-Hydroxylinolenic acid; (3Z)-Hex-3-en-1-yl acetate; 9-Hydroxy-12-oxo-10(E),15(Z)-octadecadienoic acid; 9-Hydroxy-12-oxo-15(Z)-octadecenoic acid

Modules complete in this genome
* Jasmonic acid biosynthesis (M00113)
